A KEGG organism pathway
Organism: Mesorhizobium loti NZP2037 (Prokaryotes > Bacteria > Alphaproteobacteria > Mesorhizobium)
The steps and any description are KEGG's general ones. This genome's genes are matched to them by orthology.

[Reactions]
L-Tyrosine => L-Tyrosyl-tRNA(Tyr). ATP + L-Tyrosine + tRNA(Tyr) <=> AMP + Diphosphate + L-Tyrosyl-tRNA(Tyr) (R02918, EC 6.1.1.1). Catalysed by tyrosyl-tRNA synthetase: A9174_24760.
L-Alanine => L-Alanyl-tRNA. ATP + L-Alanine + tRNA(Ala) <=> AMP + Diphosphate + L-Alanyl-tRNA (R03038, EC 6.1.1.7). Catalysed by alanyl-tRNA synthetase: A9174_24660.
L-Arginine => L-Arginyl-tRNA(Arg). ATP + L-Arginine + tRNA(Arg) <=> AMP + Diphosphate + L-Arginyl-tRNA(Arg) (R03646, EC 6.1.1.19). Catalysed by arginyl-tRNA synthetase: A9174_20790.
L-Asparaginyl-tRNA(Asn) => L-Aspartyl-tRNA(Asn). L-Asparaginyl-tRNA(Asn) + L-Glutamate + Orthophosphate + ADP <=> L-Aspartyl-tRNA(Asn) + L-Glutamine + ATP + H2O (R04212, EC 6.3.5.6). Catalysed by aspartyl-tRNA(Asn)/glutamyl-tRNA(Gln) amidotransferase subunit A: A9174_08600, A9174_13525, gatA (A9174_22305), A9174_32080; aspartyl-tRNA(Asn)/glutamyl-tRNA(Gln) amidotransferase subunit B: gatB (A9174_24045); aspartyl-tRNA(Asn)/glutamyl-tRNA(Gln) amidotransferase subunit C: A9174_22295.
L-Cysteine => L-Cysteinyl-tRNA(Cys). ATP + L-Cysteine + tRNA(Cys) <=> AMP + Diphosphate + L-Cysteinyl-tRNA(Cys) (R03650, EC 6.1.1.16). Catalysed by cysteinyl-tRNA synthetase: A9174_27260.
Glutaminyl-tRNA => L-Glutamyl-tRNA(Gln). Glutaminyl-tRNA + L-Glutamate + Orthophosphate + ADP <=> L-Glutamyl-tRNA(Gln) + L-Glutamine + ATP + H2O (R03905, EC 6.3.5.7). Catalysed by aspartyl-tRNA(Asn)/glutamyl-tRNA(Gln) amidotransferase subunit A: A9174_08600, A9174_13525, gatA, A9174_32080; aspartyl-tRNA(Asn)/glutamyl-tRNA(Gln) amidotransferase subunit B: gatB; aspartyl-tRNA(Asn)/glutamyl-tRNA(Gln) amidotransferase subunit C: A9174_22295.
Glycine => Glycyl-tRNA(Gly). ATP + Glycine + tRNA(Gly) <=> AMP + Diphosphate + Glycyl-tRNA(Gly) (R03654, EC 6.1.1.14). Catalysed by glycyl-tRNA synthetase alpha chain: A9174_28670; glycyl-tRNA synthetase beta chain: A9174_28665.
L-Histidine => L-Histidyl-tRNA(His). ATP + L-Histidine + tRNA(His) <=> AMP + Diphosphate + L-Histidyl-tRNA(His) (R03655, EC 6.1.1.21). Catalysed by histidyl-tRNA synthetase: A9174_14410.
L-Isoleucine => L-Isoleucyl-tRNA(Ile). ATP + L-Isoleucine + tRNA(Ile) <=> AMP + Diphosphate + L-Isoleucyl-tRNA(Ile) (R03656, EC 6.1.1.5). Catalysed by isoleucyl-tRNA synthetase: A9174_26060.
L-Leucine => L-Leucyl-tRNA. ATP + L-Leucine + tRNA(Leu) <=> AMP + Diphosphate + L-Leucyl-tRNA (R03657, EC 6.1.1.4). Catalysed by leucyl-tRNA synthetase: A9174_05855.
L-Lysine => L-Lysyl-tRNA. ATP + L-Lysine + tRNA(Lys) <=> AMP + Diphosphate + L-Lysyl-tRNA (R03658, EC 6.1.1.6). Catalysed by lysyl-tRNA synthetase, class I: A9174_33435.
L-Methionine => L-Methionyl-tRNA. ATP + L-Methionine + tRNA(Met) <=> AMP + Diphosphate + L-Methionyl-tRNA (R03659, EC 6.1.1.10). Catalysed by methionyl-tRNA synthetase: A9174_23105, A9174_32395.
L-Methionyl-tRNA + 10-Formyltetrahydrofolate <=> Tetrahydrofolate + N-Formylmethionyl-tRNA (R03940, EC 2.1.2.9). Catalysed by methionyl-tRNA formyltransferase: A9174_03020.
L-Phenylalanine => L-Phenylalanyl-tRNA(Phe). ATP + L-Phenylalanine + tRNA(Phe) <=> AMP + Diphosphate + L-Phenylalanyl-tRNA(Phe) (R03660, EC 6.1.1.20). Catalysed by phenylalanyl-tRNA synthetase alpha chain: A9174_02130; phenylalanyl-tRNA synthetase beta chain: A9174_02140.
L-Proline => L-Prolyl-tRNA(Pro). ATP + L-Proline + tRNA(Pro) <=> AMP + Diphosphate + L-Prolyl-tRNA(Pro) (R03661, EC 6.1.1.15). Catalysed by prolyl-tRNA synthetase: A9174_19255.
L-Serine => L-Seryl-tRNA(Ser). ATP + L-Serine + tRNA(Ser) <=> AMP + Diphosphate + L-Seryl-tRNA(Ser) (R03662, EC 6.1.1.11). Catalysed by seryl-tRNA synthetase: A9174_20830.
L-Threonine => L-Threonyl-tRNA(Thr). ATP + L-Threonine + tRNA(Thr) <=> AMP + Diphosphate + L-Threonyl-tRNA(Thr) (R03663, EC 6.1.1.3). Catalysed by threonyl-tRNA synthetase: A9174_21330.
L-Tryptophan => L-Tryptophanyl-tRNA(Trp). ATP + L-Tryptophan + tRNA(Trp) <=> AMP + Diphosphate + L-Tryptophanyl-tRNA(Trp) (R03664, EC 6.1.1.2). Catalysed by tryptophanyl-tRNA synthetase: A9174_01005.
L-Valine => L-Valyl-tRNA(Val). ATP + L-Valine + tRNA(Val) <=> AMP + Diphosphate + L-Valyl-tRNA(Val) (R03665, EC 6.1.1.9). Catalysed by valyl-tRNA synthetase: A9174_20740.
L-Aspartate => L-Aspartyl-tRNA(Asp). tRNA(Asp) + L-Aspartate + ATP <=> L-Aspartyl-tRNA(Asp) + Diphosphate + AMP (R05577, EC 6.1.1.12). Catalysed by aspartyl-tRNA synthetase: A9174_25550.
L-Glutamate => L-Glutamyl-tRNA(Glu). tRNA(Glu) + L-Glutamate + ATP <=> L-Glutamyl-tRNA(Glu) + Diphosphate + AMP (R05578, EC 6.1.1.17). Catalysed by glutamyl-tRNA synthetase: A9174_21730, A9174_22480.
L-Serine => L-Seryl-tRNA(Sec). ATP + L-Serine + tRNA(Sec) <=> AMP + Diphosphate + L-Seryl-tRNA(Sec) (R08218, EC 6.1.1.11). Catalysed by seryl-tRNA synthetase: A9174_20830.

[Other genes on the map]
A9174_01460: tRNA-Ala [K14218]
A9174_05590: tRNA-Ala [K14218]
A9174_08360: tRNA-Ala [K14218]
A9174_08400: tRNA-Ala [K14218]
A9174_02620: tRNA-Arg [K14219]
A9174_03225: tRNA-Arg [K14219]
A9174_07705: tRNA-Arg [K14219]
A9174_26575: tRNA-Arg [K14219]
A9174_20440: tRNA-Asn [K14220]
A9174_20705: tRNA-Asn [K14220]
A9174_24875: tRNA-Asp [K14221]
A9174_20715: tRNA-Cys [K14222]
A9174_25690: tRNA-Cys [K14222]
A9174_17520: tRNA-Gln [K14223]
A9174_25615: tRNA-Gln [K14223]
A9174_28305: tRNA-Gln [K14223]
A9174_07065: tRNA-Glu [K14224]
A9174_21225: tRNA-Glu [K14224]
A9174_04565: tRNA-Gly [K14225]
A9174_23760: tRNA-Gly [K14225]
A9174_33310: tRNA-Gly [K14225]
A9174_13090: tRNA-His [K14226]
A9174_08355: tRNA-Ile [K14227]
A9174_08395: tRNA-Ile [K14227]
A9174_03815: tRNA-Leu [K14228]
A9174_08145: tRNA-Leu [K14228]
A9174_19280: tRNA-Leu [K14228]
A9174_20935: tRNA-Leu [K14228]
A9174_24185: tRNA-Leu [K14228]
A9174_19070: tRNA-Lys [K14229]
A9174_22170: tRNA-Lys [K14229]
A9174_08375: tRNA-Met [K14230]
A9174_08415: tRNA-Met [K14230]
A9174_10980: tRNA-Met [K14230]
A9174_12530: tRNA-Met [K14230]
A9174_12565: tRNA-Phe [K14231]
A9174_25275: tRNA-Pro [K14232]
A9174_26585: tRNA-Pro [K14232]
A9174_27990: tRNA-Pro [K14232]
A9174_05950: tRNA-Ser [K14233]
A9174_09305: tRNA-Ser [K14233]
A9174_23080: tRNA-Ser [K14233]
A9174_27470: tRNA-Ser [K14233]
A9174_00385: tRNA-Thr [K14234]
A9174_12680: tRNA-Thr [K14234]
A9174_23810: tRNA-Thr [K14234]
A9174_23720: tRNA-Trp [K14235]
A9174_23765: tRNA-Tyr [K14236]
A9174_09680: tRNA-Val [K14237]
A9174_22900: tRNA-Val [K14237]
A9174_24870: tRNA-Val [K14237]

The pathway described above: Aminoacyl-tRNA biosynthesis - Mesorhizobium loti NZP2037
KEGG pathway mln00970
Class: Genetic Information Processing > Translation
